Pathway: IgSF CAM signaling - Anolis sagrei ordinatus (Brown anole)
KEGG pathway asao04517
Organism: Anolis sagrei ordinatus (Brown anole) (Eukaryotes > Animals > Reptiles > Squamata)
Derived from the reference map by orthology, which does not show that the pathway is active here.

## Interactions and regulation (reference wiring, genes placed by orthology)
  Key: -> activation, -| inhibition, => induced expression, =| repressed expression, --- binding, -+- dissociation, ..> indirect effect, -/- lost interaction, ... state change.
  NRCAM --- NRCAM
  NRCAM -> the complex of NRP2 + PLXNA3 group (PLXNA3, PLXNA1, PLXNA2, PLXNA4); ANK2/ANK3; EZR; KCNQ2/KCNQ3
  ANK2/ANK3 --- SPTBN1 group (SPTBN1, SPTBN5, SPTBN4, SPTAN1, SPTBN2)
  EZR --- ACTG1 group (ACTG1, ACTRT3, ACTB, 132762478 [ACTB_G1], 132762480 [ACTB_G1], 132762481 [ACTB_G1], 132762738 [ACTB_G1], 132764636 [ACTB_G1], 132764637 [ACTB_G1], 132764638 [ACTB_G1])
  F11R --- F11R
  F11R -> AFDN; RAPGEF2/132768877 [RAPGEF6]; the complex of PARD3 + PARD6B/PARD6G/PARD6A + PRKCI; TJP1/TJP2
  RAPGEF2/132768877 [RAPGEF6] -> RAP1A/RAP1B
  AFDN -> RAP1A/RAP1B
  NFASC --- NRCAM
  CNTN1/CNTN2 --- NRCAM
  GLDN --- NRCAM
  NTN1/NTN3/132777855 [NTN1] --- DCC
  DCC -> PTK2; PAK1; PLCG1/PLCG2/132775158 [PLCG1]
  PTK2 -> FYN/FGR/SRC
  FYN/FGR/SRC -> RHOA/132767620 [RHOA]
  PLCG1/PLCG2/132775158 [PLCG1] -> D-myo-Inositol 1,4,5-trisphosphate
  PAK1 -> CDC42; RAC1
  NTN1/NTN3/132777855 [NTN1] --- the complex of UNC5A group (UNC5A, UNC5B, UNC5C, UNC5D) + DCC
  the complex of UNC5A group + DCC -> PTPN11/132764841 [PTPN11]
  SRC -> the complex of UNC5A group + DCC (phosphorylation)
  PTK2 -> the complex of UNC5A group + DCC (phosphorylation)
  ITGA5/ITGB3 --- F11R
  ITGAL/ITGB2 --- F11R
  JAM2/JAM3 --- JAM2
  JAM2 -> the complex of PARD3 + PARD6B/PARD6G/PARD6A + PRKCI; TJP1/TJP2
  ITGA4/ITGB1 --- JAM2
  JAM2/JAM3 --- JAM3
  JAM3 -> the complex of PARD3 + PARD6B/PARD6G/PARD6A + PRKCI; TJP1/TJP2
  CXADR --- JAM3
  ITGB2 --- JAM3
  L1CAM --- L1CAM
  L1CAM -> 132776653 [KDR]/132777234 [KDR]; FGFR1; the complex of NRP1 + PLXNA3 group; ANK2/ANK3; EZR; MAP2
  MAP2 --- TUBA1B group (TUBA1B, TUBA1A, TUBB4B, TUBB, TUBB4A, TUBB1, TUBB6, TUBB3, 132768227 [TUBA], 132770701 [TUBA], 132773286 [TUBA], 132773646 [TUBA], 132773651 [TUBA], 132775344 [TUBA], 132775646 [TUBA], 132775654 [TUBA], 132775757 [TUBA], 132775759 [TUBA], 132774554 [TUBB])
  CNTN1/CNTN2 --- L1CAM
  GLDN --- NFASC
  NFASC -> ANK2/ANK3; EZR; SCN8A
  SLIT1/SLIT2 --- ROBO1/ROBO2
  ROBO1/ROBO2 -> SRGAP3/SRGAP1; ABL1
  ROBO1/ROBO2 -| AKT3/AKT1/AKT2
  ABL1 -| CTNNB1 (phosphorylation)
  CTNNB1 --- CDH2
  SRGAP3/SRGAP1 -| CDC42; RHOA/132767620 [RHOA]
  AKT3/AKT1/AKT2 -| GSK3B (phosphorylation)
  GSK3B -| CTNNB1 (phosphorylation)
  ROBO3 -> ROBO1/ROBO2
  ITGA5/ITGB3 --- JAM3
  IGSF5 --- IGSF5
  IGSF5 -> MAGI1
  JAM3 --- CXADR
  CXADR -> TJP1; MPDZ; MAGI1; 132768877 [RAPGEF6]
  MAGI1 -> RAP1A/RAP1B
  132768877 [RAPGEF6] -> RAP1A/RAP1B
  CXADR --- CXADR
  NRCAM --- NFASC
  the complex of CNTNAP1 + CNTN1 --- NFASC
  SLIT2 --- ROBO2
  ROBO2 -> SRGAP3/SRGAP1
  SRGAP3/SRGAP1 -| the complex of MYH10/132777847 [MYH9s] + MYL9/132774738 [MYL12]/132768330 [MYL6]
  the complex of WASL + PAK4 group (PAK4, PAK6, PAK1, PAK2, PAK3, PAK5) -> ACTG1 group
  ESAM --- ESAM
  ESAM -> MAGI1
  CLMP --- CLMP
  CLMP -> TJP1
  CNTN1 --- CNTN1
  CNTN1 -> EPB41L2/EPB41L1/EPB41L3; FYN/FGR
  EPB41L2/EPB41L1/EPB41L3 --- SPTAN1/SPTBN2
  NFASC --- CNTN1
  L1CAM --- CNTN1
  NRCAM --- CNTN1
  PTPRZ1 --- CNTN1
  CNTN2 --- CNTN2
  CNTN2 -> EPB41L2/EPB41L1/EPB41L3; KCNA2/KCNA4/132776421 [KCNA1]; LYN
  CNTNAP1 -> CNTN1
  SLIT2 --- the complex of ROBO1 + ROBO4
  the complex of ROBO1 + ROBO4 -> UNC5A group; CDC42; PXN; GIT1/132783387 [GIT1]
  UNC5A group -| 132776653 [KDR]/132777234 [KDR]
  GIT1/132783387 [GIT1] -| ARF6/132782153 [ARF6]
  ARF6/132782153 [ARF6] -> RAC1
  PXN -| ARF6/132782153 [ARF6]
  CDC42 -> BAIAP2/132777893 [BAIAP2]
  BAIAP2/132777893 [BAIAP2] -> ACTG1 group (indirect effect)
  PTPRD/PTPRF/PTPRS --- PTPRD/PTPRF/PTPRS
  PTPRD/PTPRF/PTPRS -> PPFIA1 group (PPFIA1, PPFIA4, PPFIA2, PPFIA3); the complex of CASKIN2/CASKIN1 + CASK; TRIO
  PPFIA1 group -> ERC1; RIMS1; GIT1/132783387 [GIT1]; GRIP2/GRIP1
  TRIO -> RHOA/132767620 [RHOA]; RAC1
  LRFN5/LRFN4/132780893 [LRFN5] --- PTPRD/PTPRF/PTPRS
  LRRC4B --- PTPRD/PTPRF/PTPRS
  LRRC4C --- PTPRF
  NCAM2/NCAM1 --- CNTN2
  L1CAM --- CNTN2
  NRCAM --- CNTN2
  APP --- CNTN2
  PTPRZ1 --- CNTN2
  CNTNAP2 -> CNTN2
  NPHS1 --- NPHS1; KIRREL1/KIRREL2/KIRREL3
  KIRREL1/KIRREL2/KIRREL3 -> CD2AP; TJP1; the complex of PARD3 + PARD6B/PARD6G/PARD6A + PRKCI; CASK
  TJP1 -> MAGI1/MAGI2 (indirect effect)
  MAGI1/MAGI2 -> ACTG1 group
  CD2AP -> NPHS2 (indirect effect)
  NPHS2 -> TRPC6; ACTG1 group
  NPHS1 -> CD2AP; TJP1; the complex of PARD3 + PARD6B/PARD6G/PARD6A + PRKCI
  KIRREL1/KIRREL2/KIRREL3 --- NPHS1; KIRREL1/KIRREL2/KIRREL3
  WASL -> ARPC5L group (ARPC5L, ARPC5, ARPC3, ARPC1A, ARPC1B, ACTR3, ACTR3B, ACTR2, ARPC2, 132761031 [ACTR3], 132764277 [ACTR2], 132780620 [ACTR2]) (indirect effect)
  ARPC5L group -> ACTG1 group
  NTRK3 --- PTPRS
  PTPRS -> CTNNB1 (dephosphorylation)
  CTNNB1 --- 132783300 [CDH1]
  132782423 [LRRTM4]/132782424 [LRRTM4] --- PTPRS
  SLITRK1 group (SLITRK1, SLITRK5, SLITRK6, SLITRK2) --- PTPRS
  IL1RAPL2/IL1RAPL1 --- PTPRD
  PTPRD -> MTSS1/MTSS2
  IL1RAP --- PTPRD
  NLGN3 group (NLGN3, NLGN1, NLGN4X, NLGN2, 132762899 [NLGN]) --- PTPRD
  MPZ --- MPZ
  MPZ -> 132772837 [PMP2]; PMP22; MBP
  RHOA/RAC1/132767620 [RHOA] -> PTK2; BCAR1; PXN; MYLK2 group (MYLK2, MYLK4, MYLK, MYLK3) (indirect effect)
  RHOA/RAC1/132767620 [RHOA] -> RDX/EZR/132762827 [MSN]; ACTN1/ACTN4
  ACTN1/ACTN4 --- ACTG1 group
  RDX/EZR/132762827 [MSN] --- ACTG1 group
  PRKCA/PRKCB/PRKCG -> MAPK13 group (MAPK13, MAPK14, MAPK11, MAPK12); MAPK9/MAPK8/MAPK10; MAPK3/MAPK1 (indirect effect)
  SLITRK1/SLITRK3/SLITRK2 --- PTPRD
  NECTIN3 group (NECTIN3, NECTIN2, NECTIN1, NECTIN4) --- NECTIN2/NECTIN1
  NECTIN2/NECTIN1 -> AFDN
  AFDN -> LMO7; SSX2IP/132765508 [SSX2IP]; ACTN1/ACTN4; SORBS1; VCL; CDC42
  SSX2IP/132765508 [SSX2IP] -> ACTG1 group
  LMO7 -> ACTG1 group
  ACTN1/ACTN4 -> ACTG1 group
  CDC42 -> IQGAP1 (indirect effect)
  RAP1A/RAP1B -> IQGAP1 (indirect effect)
  SORBS1 -> ACTG1 group
  VCL -> ACTG1 group
  CD96 --- NECTIN2/NECTIN1
  GD1b/D-Galactosyl-N-acetyl-D-galactosaminyl-(N-acetylneuraminyl)-D-galactosyl-D-glucosylceramide/N-Acetylneuraminyl-D-galactosyl-N-acetyl-D-galactosaminyl-(N-acetylneuraminyl)-D-galactosyl-D-glucosylceramide --- MAG
  MAG -> TUBA1B group; DYNLL2/DYNLL1
  FYN/FGR/LCK -> PRKCQ; INPP5D (phosphorylation)
  INPP5D -> DOK1/DOK2 (indirect effect)
  DOK1/DOK2 -> RASA1 (indirect effect)
  NECTIN3 group --- NECTIN3
  NECTIN3 -> AFDN
  NECTIN2/NECTIN1/NECTIN4 --- NECTIN4
  NECTIN4 -> AFDN
  CADM4 group (CADM4, CADM1, CADM2, CADM3, NECTIN2, NECTIN1, 132783380 [CADM4]) --- CADM3
  CADM3 -> CASK; MPP3/PALS2; EPB41L2/EPB41L1/EPB41L3
  MPP3/PALS2 -> ACTG1 group (indirect effect)
  CASK -> ACTG1 group (indirect effect)
  EPB41L2/EPB41L1/EPB41L3 -> ACTG1 group (indirect effect)
  CADM1 group (CADM1, CADM2, NECTIN3, CADM3) --- CADM1
  CADM1 -> CASK; MPP3/PALS2; EPB41L2/EPB41L1/EPB41L3
  SLAMF6 --- SLAMF6
  SLAMF6 -> 132770040 [SH2D1B]; PTPN6/PTPN11/132764841 [PTPN11]; INPP5D; CSK
  132770040 [SH2D1B] -> FYN/FGR
  FYN/FGR -> PLCG1/PLCG2/132775158 [PLCG1] (phosphorylation)
  PLCG1/PLCG2/132775158 [PLCG1] -> Calcium cation (indirect effect)
  PLCG1/PLCG2/132775158 [PLCG1] -> MAPK3/MAPK1 (indirect effect)
  CRTAM --- CADM1
  CD226 -> the complex of ITGAL/ITGB2 + FYN/FGR; GRB2
  GRB2 -> LCP2
  GRB2 -> PIK3R1 group (PIK3R1, PIK3R3, PIK3R2, PIK3CD, PIK3CA, PIK3CB, 132777499 [PIK3CA_B_D]) (indirect effect)
  PIK3R1 group -> AKT3/AKT1/AKT2 (indirect effect)
  AKT3/AKT1/AKT2 -| FOXO1 (phosphorylation)
  LCP2 -> VAV2/VAV1/VAV3 (indirect effect)
  VAV2/VAV1/VAV3 -> PLCG1/PLCG2/132775158 [PLCG1] (indirect effect)
  GRB2 -> INPP5D
  INPP5D -| MAP2K1/MAP2K2; PIK3R1 group; TRAF6 (indirect effect)
  CD80 --- CD28
  CD28 -> PIK3R1 group; GRB2
  PIK3R1 group -> PDPK1 (indirect effect)
  PDPK1 -> AKT3/AKT1/AKT2 (indirect effect)
  NECTIN2/NECTIN1 --- CD96
  CD96 -> GRB2

## Genes
  MYLK2 (132772752): myosin light chain kinase 2, skeletal/cardiac muscle [K00907; EC 2.7.11.18]
  MYLK4 (132774544): myosin light chain kinase family member 4 isoform X1 [K00907; EC 2.7.11.18]
  MYLK (132774621): myosin light chain kinase, smooth muscle isoform X1 [K00907; EC 2.7.11.18]
  MYLK3 (132783323): myosin light chain kinase 3 [K00907; EC 2.7.11.18]
  PIK3CD (132764817): phosphatidylinositol 4,5-bisphosphate 3-kinase catalytic subunit delta isoform [K00922; EC 2.7.1.153]
  PIK3CA (132770492): phosphatidylinositol 4,5-bisphosphate 3-kinase catalytic subunit alpha isoform [K00922; EC 2.7.1.153]
  PIK3CB (132770694): phosphatidylinositol 4,5-bisphosphate 3-kinase catalytic subunit beta isoform isoform X1 [K00922; EC 2.7.1.153]
  132777499: phosphatidylinositol 4,5-bisphosphate 3-kinase catalytic subunit alpha isoform-like isoform X1 [K00922; EC 2.7.1.153]
  PLCG1 (132773206): 1-phosphatidylinositol 4,5-bisphosphate phosphodiesterase gamma-1 [K01116; EC 3.1.4.11]
  132775158: 1-phosphatidylinositol 4,5-bisphosphate phosphodiesterase gamma-1-like isoform X1 [K01116; EC 3.1.4.11]
  CTNNB1 (132778597): catenin beta 1 [K02105]
  PIK3R1 (132767034): phosphatidylinositol 3-kinase regulatory subunit alpha isoform X1 [K02649]
  PIK3R3 (132773868): phosphatidylinositol 3-kinase regulatory subunit gamma isoform X1 [K02649]
  PIK3R2 (132780959): phosphatidylinositol 3-kinase regulatory subunit beta [K02649]
  PRKCA (132767769): protein kinase C alpha type [K02677; EC 2.7.11.13]
  GSK3B (132767946): glycogen synthase kinase-3 beta isoform X1 [K03083; EC 2.7.11.26]
  INPP5D (132770798): phosphatidylinositol 3,4,5-trisphosphate 5-phosphatase 1 isoform X1 [K03084; EC 3.1.3.86]
  TRAF6 (132768609): TNF receptor-associated factor 6 [K03175; EC 2.3.2.27]
  FGA (132776788): fibrinogen alpha chain [K03903]
  FGB (132776789): fibrinogen beta chain [K03904]
  FGG (132776787): fibrinogen gamma chain [K03905]
  PARD3 (132778954): partitioning defective 3 homolog isoform X1 [K04237]
  RASA1 (132767131): ras GTPase-activating protein 1 [K04352]
  RAP1A (132773551): ras-related protein Rap-1A [K04353]
  FGFR1 (132782814): fibroblast growth factor receptor 1 isoform X1 [K04362; EC 2.7.10.1]
  GRB2 (132768620): growth factor receptor-bound protein 2 [K04364]
  MAP2K1 (132762408): dual specificity mitogen-activated protein kinase kinase 1 [K04368; EC 2.7.12.2]
  MAP2K2 (132781741): dual specificity mitogen-activated protein kinase kinase 2 [K04369; EC 2.7.12.2]
  MAPK3 (132777818): mitogen-activated protein kinase 3 [K04371; EC 2.7.11.24]
  MAPK1 (132781607): mitogen-activated protein kinase 1 [K04371; EC 2.7.11.24]
  RAC1 (132782023): ras-related C3 botulinum toxin substrate 1 [K04392]
  CDC42 (132764663): cell division control protein 42 homolog isoform X1 [K04393]
  PAK1 (132772283): serine/threonine-protein kinase PAK 1 [K04409; EC 2.7.11.1]
  PAK2 (132770739): serine/threonine-protein kinase PAK 2 [K04410; EC 2.7.11.1]
  MAPK9 (132768923): mitogen-activated protein kinase 9 isoform X1 [K04440; EC 2.7.11.24]
  MAPK8 (132771385): mitogen-activated protein kinase 8 isoform X1 [K04440; EC 2.7.11.24]
  MAPK10 (132777024): mitogen-activated protein kinase 10 isoform X1 [K04440; EC 2.7.11.24]
  MAPK13 (132773738): mitogen-activated protein kinase 13 [K04441; EC 2.7.11.24]
  MAPK14 (132773739): mitogen-activated protein kinase 14 isoform X1 [K04441; EC 2.7.11.24]
  MAPK11 (132776292): mitogen-activated protein kinase 11 isoform X1 [K04441; EC 2.7.11.24]
  MAPK12 (132776293): mitogen-activated protein kinase 12 isoform X1 [K04441; EC 2.7.11.24]
  AKT3 (132761223): RAC-gamma serine/threonine-protein kinase isoform X1 [K04456; EC 2.7.11.1]
  AKT1 (132761597): RAC-alpha serine/threonine-protein kinase [K04456; EC 2.7.11.1]
  AKT2 (132780129): RAC-beta serine/threonine-protein kinase [K04456; EC 2.7.11.1]
  132767620: Ras homolog gene family, member A [K04513]
  RHOA (132769106): transforming protein RhoA [K04513]
  APP (132771916): amyloid beta A4 protein [K04520]
  IL1RAP (132770367): interleukin-1 receptor accessory protein [K04723]
  SCN8A (132768272): voltage-gated sodium channel type VIII alpha [K04840]
  132776421: potassium voltage-gated channel Shaker-related subfamily A member 1 [K04874]
  KCNA2 (132773798): potassium voltage-gated channel Shaker-related subfamily A member 2 [K04875]
  KCNA4 (132769295): potassium voltage-gated channel Shaker-related subfamily A member 4 [K04877]
  KCNQ2 (132773041): potassium voltage-gated channel KQT-like subfamily member 2 [K04927]
  KCNQ3 (132775117): potassium voltage-gated channel KQT-like subfamily member 3 [K04928]
  TRPC6 (132772207): transient receptor potential cation channel subfamily C member 6 [K04969]
  132776653: vascular endothelial growth factor receptor 2-like [K05098; EC 2.7.10.1]
  132777234: vascular endothelial growth factor receptor 2-like [K05098; EC 2.7.10.1]
  NTRK3 (132762301): NT-3 growth factor receptor isoform X1 [K05101; EC 2.7.10.1]
  IL1RAPL2 (132763125): interleukin 1 receptor accessory protein-like [K05170]
  IL1RAPL1 (132771746): interleukin 1 receptor accessory protein-like [K05170]
  CD80 (132770254): LOW QUALITY PROTEIN: T-lymphocyte activation antigen CD80 [K05412]
  BAIAP2 (132768433): BAI1-associated protein 2 [K05627]
  132777893: BAI1-associated protein 2 [K05627]
  MAGI2 (132776542): atrophin-1 interacting protein 1 [K05629]
  MAGI1 (132769422): atrophin-1 interacting protein 3 (BAI1-associated protein 1) [K05631]
  132783300: B-cadherin-like [K05689]
  132762478: actin, cytoplasmic type 5 [K05692]
  132762480: actin-like [K05692]
  132762481: actin, clone 302-like isoform X1 [K05692]
  132762738: actin, clone 302-like [K05692]
  132764636: actin, clone 302-like [K05692]
  132764637: actin, clone 302-like [K05692]
  132764638: actin, clone 302-like [K05692]
  ACTG1 (132768424): actin, cytoplasmic 2 [K05692]
  ACTRT3 (132770522): actin-related protein T3 isoform X1 [K05692]
  ACTB (132780002): actin, cytoplasmic 1 [K05692]
  PTPRF (132773817): receptor-type tyrosine-protein phosphatase F isoform X1 [K05695; EC 3.1.3.48]
  PTPN6 (132767528): tyrosine-protein phosphatase non-receptor type 6 isoform X1 [K05697; EC 3.1.3.48]
  ACTN1 (132767304): actinin alpha 1/4 [K05699]
  ACTN4 (132782175): actinin alpha 1/4 [K05699]
  VCL (132771304): vinculin [K05700]
  TJP1 (132762618): tight junction protein 1 [K05701]
  AFDN (132761130): afadin [K05702]
  FYN (132760877): tyrosine-protein kinase Fyn isoform X1 [K05703; EC 2.7.10.2]
  FGR (132780600): tyrosine-protein kinase Fgr isoform X1 [K05703; EC 2.7.10.2]
  SRC (132773197): proto-oncogene tyrosine-protein kinase Src isoform X1 [K05704; EC 2.7.10.2]
  ITGAL (132777775): LOW QUALITY PROTEIN: integrin alpha-L [K05718]
  ITGB1 (132778950): integrin beta-1 [K05719]
  PTK2 (132775134): focal adhesion kinase 1 isoform X1 [K05725; EC 2.7.10.2]
  BCAR1 (132782949): breast cancer anti-estrogen resistance protein 1 [K05726]
  CSK (132762492): tyrosine-protein kinase CSK isoform X1 [K05728; EC 2.7.10.4]
  VAV2 (132763716): guanine nucleotide exchange factor VAV [K05730]
  VAV1 (132767917): guanine nucleotide exchange factor VAV [K05730]
  VAV3 (132774196): guanine nucleotide exchange factor VAV [K05730]
  PAK3 (132762942): serine/threonine-protein kinase PAK 3 isoform X1 [K05733; EC 2.7.11.1]
  PAK4 (132780840): serine/threonine-protein kinase PAK 4 isoform X1 [K05734; EC 2.7.11.1]
  PAK6 (132765909): serine/threonine-protein kinase PAK 6 isoform X1 [K05735; EC 2.7.11.1]
  PAK5 (132781477): serine/threonine-protein kinase PAK 5 isoform X1 [K05736; EC 2.7.11.1]
  GIT1 (132763304): ARF GTPase-activating protein GIT1 isoform X1 [K05737]
  132783387: G protein-coupled receptor kinase interactor 1 [K05737]
  ARPC5L (132763696): actin-related protein 2/3 complex subunit 5-like protein [K05754]
  ARPC5 (132774402): actin-related protein 2/3 complex subunit 5 [K05754]
  ARPC3 (132781331): actin-related protein 2/3 complex subunit 3 [K05756]
  ARPC1A (132780005): actin-related protein 2/3 complex subunit 1A [K05757]
  ARPC1B (132780007): actin-related protein 2/3 complex subunit 1B [K05757]
  ARPC2 (132774000): actin-related protein 2/3 complex subunit 2 [K05758]
  PXN (132781283): paxillin isoform X1 [K05760]
  RDX (132772167): radixin [K05762]
  132762827: moesin-like [K05763]
  LYN (132774848): tyrosine-protein kinase Lyn isoform X1 [K05854; EC 2.7.10.2]
  LCK (132780430): tyrosine-protein kinase Lck [K05856; EC 2.7.10.2]
  PLCG2 (132783040): 1-phosphatidylinositol 4,5-bisphosphate phosphodiesterase gamma-2 isoform X1 [K05859; EC 3.1.4.11]
  PRKCI (132770513): LOW QUALITY PROTEIN: protein kinase C iota type [K06069; EC 2.7.11.13]
  NECTIN2 (132780564): nectin-2 [K06081]
  NECTIN1 (132782825): nectin-1 isoform X1 [K06081]
  LMO7 (132771431): LIM domain only protein 7 isoform X1 [K06084]
  132765508: afadin- and alpha-actinin-binding protein-like [K06085]
  SSX2IP (132774090): afadin- and alpha-actinin-binding protein isoform X1 [K06085]
  SORBS1 (132771396): sorbin and SH3 domain containing protein 1 [K06086]
  F11R (132764542): junctional adhesion molecule A [K06089]
  PARD6B (132773136): partitioning defective 6 homolog beta [K06093]
  PARD6G (132774652): partitioning defective 6 homolog gamma [K06093]
  PARD6A (132783270): partitioning defective 6 homolog alpha isoform X1 [K06093]
  MPDZ (132767414): multiple PDZ domain protein [K06095]
  TJP2 (132767367): tight junction protein 2 [K06098]
  CASK (132771789): peripheral plasma membrane protein CASK isoform X1 [K06103; EC 2.7.11.1]
  SPTAN1 (132763586): spectrin alpha, non-erythrocytic (fodrin) [K06114]
  SPTBN1 (132761580): spectrin beta, non-erythrocytic 1/4/5 [K06115]
  SPTBN5 (132769112): spectrin beta, non-erythrocytic 1/4/5 [K06115]
  SPTBN4 (132780136): spectrin beta, non-erythrocytic 1/4/5 [K06115]
  PDPK1 (132781891): 3-phosphoinositide-dependent protein kinase 1 [K06276; EC 2.7.11.1]
  132771958: T-cell surface antigen CD2-like [K06449]
  ITGB2 (132780121): integrin beta-2 [K06464]
  CD28 (132761972): T-cell-specific surface glycoprotein CD28 [K06470]
  ITGA4 (132777614): integrin alpha-4 [K06483]
  ITGA5 (132767747): integrin alpha-5 [K06484]
  NCAM2 (132771922): neural cell adhesion molecule 2 isoform X1 [K06491]
  NCAM1 (132782343): neural cell adhesion molecule 1 isoform X1 [K06491]
  ITGB3 (132778319): integrin beta-3 [K06493]
  SLAMF6 (132764226): SLAM family member 6 [K06511]
  CD96 (132770258): T-cell surface protein tactile [K06517]
  L1CAM (132767836): neural cell adhesion molecule L1 [K06550]
  132766590: hepatic lectin-like [K06563]
  132766591: hepatic lectin-like isoform X1 [K06563]
  132768184: hepatic lectin-like [K06563]
  132768185: hepatic lectin-like isoform X1 [K06563]
  132768186: hepatic lectin-like isoform X1 [K06563]
  CD226 (132774687): CD226 antigen [K06567]
  NECTIN3 (132771995): nectin-3 isoform X1 [K06592]
  NECTIN4 (132764036): poliovirus receptor-related 4 [K06593]
  ABL1 (132763766): tyrosine-protein kinase ABL1 isoform X1 [K06619; EC 2.7.10.2]
  NRP1 (132778951): neuropilin-1 isoform X1 [K06724]
  JAM2 (132771918): junctional adhesion molecule B [K06735]
  CDH2 (132774783): cadherin-2 isoform X1 [K06736]
  ROBO1 (132771939): roundabout, axon guidance receptor 1 [K06753]
  ROBO2 (132771937): roundabout, axon guidance receptor 2 [K06754]
  ROBO3 (132782526): roundabout, axon guidance receptor 3 [K06755]
  NRCAM (132776235): neuronal cell adhesion molecule [K06756]
  NFASC (132773636): neurofascin [K06757]
  CNTN1 (132776234): contactin 1 [K06759]
  CNTN2 (132773635): contactin 2 [K06760]
  DCC (132766879): deleted in colorectal carcinoma [K06765]
  MPZ (132764512): myelin protein zero [K06770]
  MAG (132780240): myelin associated glycoprotein [K06771]
  PTPRD (132767409): receptor-type tyrosine-protein phosphatase delta isoform X1 [K06777; EC 3.1.3.48]
  PTPRS (132781047): receptor-type tyrosine-protein phosphatase S [K06778; EC 3.1.3.48]
  CADM3 (132764253): cell adhesion molecule 3 [K06780]
  CADM1 (132782319): cell adhesion molecule 1 [K06781]
  CADM2 (132771942): cell adhesion molecule 2 [K06782]
  132783380: cell adhesion molecule 4 [K06783]
  CADM4 (132783382): cell adhesion molecule 4 [K06783]
  ROBO4 (132782385): roundabout, axon guidance receptor 4 [K06784]
  JAM3 (132782479): junctional adhesion molecule 3 [K06785]
  IGSF5 (132771836): junctional adhesion molecule 4 [K06786]
  ESAM (132782381): endothelial cell adhesion molecule [K06787]
  CXADR (132771927): coxsackievirus and adenovirus receptor [K06788]
  CLMP (132782395): adipocyte-specific adhesion molecule [K06789]
  NRP2 (132779200): neuropilin 2 [K06819]
  PLXNA3 (132767876): plexin A [K06820]
  PLXNA1 (132769328): plexin A [K06820]
  PLXNA2 (132773590): plexin A [K06820]
  PLXNA4 (132775669): plexin A [K06820]
  SLIT1 (132770872): slit 1 [K06838]
  SLIT2 (132776352): slit 2 [K06839]
  NTN1 (132768518): netrin 1 [K06843]
  132777855: netrin 1 [K06843]
  NTN3 (132781878): netrin 1 [K06843]
  FOXO1 (132782026): forkhead box protein O1 [K07201]
  132764841: tyrosine-protein phosphatase non-receptor type 11-like isoform X1 [K07293; EC 3.1.3.48]
  PTPN11 (132781695): tyrosine-protein phosphatase non-receptor type 11 isoform X1 [K07293; EC 3.1.3.48]
  LCP2 (132768786): lymphocyte cytosolic protein 2 [K07361]
  TUBA1B (132768225): tubulin alpha-1B chain [K07374]
  TUBA1A (132768226): tubulin alpha-1A chain [K07374]
  132768227: tubulin alpha-1C chain [K07374]
  132770701: tubulin alpha-3 chain [K07374]
  132773286: tubulin alpha-8 chain [K07374]
  132773646: tubulin alpha-1D chain-like [K07374]
  132773651: tubulin alpha-4A chain [K07374]
  132775344: tubulin alpha-3 chain [K07374]
  132775646: tubulin alpha-3 chain-like [K07374]
  132775654: tubulin alpha-3 chain-like [K07374]
  132775757: tubulin alpha-8 chain [K07374]
  132775759: tubulin alpha-4 chain-like [K07374]
  TUBB4B (132763622): tubulin beta-4B chain [K07375]
  TUBB (132765182): tubulin beta chain [K07375]
  TUBB4A (132768072): tubulin beta-4A chain [K07375]
  TUBB1 (132773085): tubulin beta-1 chain [K07375]
  132774554: tubulin beta-2 chain isoform X1 [K07375]
  TUBB6 (132774705): tubulin beta-6 chain [K07375]
  TUBB3 (132783181): tubulin beta-3 chain [K07375]
  NLGN3 (132762894): neuroligin [K07378]
  132762899: neuroligin [K07378]
  NLGN1 (132770499): neuroligin [K07378]
  NLGN4X (132771650): neuroligin [K07378]
  NLGN2 (132777560): neuroligin [K07378]
  CNTNAP1 (132778390): contactin-associated protein 1 [K07379]
  CNTNAP2 (132778522): contactin-associated protein-like 2 [K07380]
  UNC5A (132769041): netrin receptor unc-5 [K07521]
  UNC5B (132771169): netrin receptor unc-5 [K07521]
  UNC5C (132776994): netrin receptor unc-5 [K07521]
  UNC5D (132782357): netrin receptor unc-5 [K07521]
  LRRC4C (132768562): netrin-G1 ligand [K07523]
  SRGAP3 (132769371): SLIT-ROBO Rho GTPase activating protein [K07526]
  SRGAP1 (132776198): SLIT-ROBO Rho GTPase activating protein [K07526]
  RAP1B (132776179): ras-related protein Rap-1b isoform X1 [K07836]
  ARF6 (132760700): ADP-ribosylation factor 6 [K07941]
  132782153: ADP-ribosylation factor 6 [K07941]
  132770040: SH2 domain-containing protein 1B [K07989]
  EZR (132761093): ezrin [K08007]
  RAPGEF2 (132776766): rap guanine nucleotide exchange factor 2 isoform X1 [K08018]
  132768877: Rap guanine nucleotide exchange factor 6 [K08020]
  PTPRZ1 (132776274): receptor-type tyrosine-protein phosphatase zeta isoform X1 [K08114; EC 3.1.3.48]
  TRIO (132774499): triple functional domain protein isoform X1 [K08810; EC 2.7.11.1]
  ANK2 (132776904): ankyrin-2 [K09255]
  ANK3 (132771221): ankyrin-3 [K09259]
  MYH10 (132768513): myosin-10 isoform X1 [K10352]
  132777847: myosin-10-like isoform X1 [K10352]
  DYNLL2 (132763533): dynein light chain 2, cytoplasmic [K10418]
  DYNLL1 (132781268): dynein light chain 1, cytoplasmic [K10418]
  MAP2 (132778843): microtubule-associated protein 2 [K10430]
  132768330: myosin light chain 6 [K12751]
  MYL9 (132773228): myosin regulatory light chain 9 [K12755]
  132774738: myosin regulatory light chain 12 [K12757]
  CD2AP (132781203): CD2-associated protein [K13738]
  DOK1 (132777145): docking protein 1 [K14752]
  RIMS1 (132760729): regulating synaptic membrane exocytosis protein 1 [K15291]
  ERC1 (132775780): ELKS/RAB6-interacting/CAST family member 1 [K16072]
  LRFN4 (132764000): leucine-rich repeat and fibronectin type-III domain-containing protein 4 [K16357]
  132780893: leucine-rich repeat and fibronectin type III domain-containing protein 1-like protein [K16358]
  LRFN5 (132781799): leucine-rich repeat and fibronectin type-III domain-containing protein 5 [K16358]
  LRRC4B (132778075): netrin-G3 ligand [K16360]
  CRTAM (132782491): cytotoxic and regulatory T-cell molecule [K16361]
  GLDN (132762373): gliomedin [K16364]
  IQGAP1 (132762469): Ras GTPase-activating-like protein IQGAP1 [K16848]
  132764277: actin-related protein 2 [K17260]
  132780620: actin-related protein 2 [K17260]
  ACTR2 (132780630): actin-related protein 2 [K17260]
  MBP (132774668): myelin basic protein isoform X1 [K17269]
  PRKCQ (132775688): protein kinase C theta type [K18052; EC 2.7.11.13]
  NPHS2 (132772755): podocin [K18268]
  132761031: actin-related protein 3 [K18584]
  ACTR3 (132775044): actin-related protein 3 [K18584]
  ACTR3B (132779795): actin-related protein 3B isoform X1 [K18584]
  PMP22 (132768530): peripheral myelin protein 22 [K19289]
  PRKCB (132781913): protein kinase C beta type isoform X1 [K19662; EC 2.7.11.13]
  PRKCG (132777885): protein kinase C gamma type [K19663; EC 2.7.11.13]
  MTSS1 (132775104): metastasis suppressor protein 1 [K20128]
  MTSS2 (132782967): metastasis suppressor protein 1 [K20128]
  DOK2 (132782545): docking protein 2 [K20234]
  GRIP2 (132769345): glutamate receptor-interacting protein [K20251]
  GRIP1 (132776183): glutamate receptor-interacting protein [K20251]
  CASKIN2 (132768618): CASK-interacting protein [K21952]
  CASKIN1 (132781928): CASK-interacting protein [K21952]
  WASL (132776285): actin nucleation-promoting factor WASL isoform X1 [K23612]
  SPTBN2 (132764380): spectrin beta, non-erythrocytic 2 [K23932]
  EPB41L2 (132760966): band 4.1-like protein 2 isoform X1 [K23961]
  EPB41L1 (132773224): band 4.1-like protein 1 isoform X1 [K23961]
  EPB41L3 (132774730): band 4.1-like protein 3 isoform X1 [K23961]
  MPP3 (132778128): MAGUK p55 subfamily member 3 [K24049]
  NPHS1 (132780663): nephrin [K24496]
  132772837: myelin P2 protein-like [K24977]
  SLITRK1 (132771462): SLIT and NTRK-like protein 1 [K25832]
  SLITRK2 (132763081): SLIT and NTRK-like protein 2 [K25833]
  SLITRK3 (132770535): SLIT and NTRK-like protein 3 [K25834]
  SLITRK5 (132771457): SLIT and NTRK-like protein 5 [K25836]
  SLITRK6 (132771461): SLIT and NTRK-like protein 6 [K25837]
  KIRREL1 (132764596): Kirrel/Neph family protein [K25874]
  KIRREL2 (132780287): Kirrel/Neph family protein [K25874]
  KIRREL3 (132782369): Kirrel/Neph family protein [K25874]
  PPFIA1 (132768906): liprin-alpha [K26226]
  PPFIA4 (132773296): liprin-alpha [K26226]
  PPFIA2 (132776129): liprin-alpha [K26226]
  PPFIA3 (132778093): liprin-alpha [K26226]
  PALS2 (132778763): protein PALS2 isoform X1 [K28619]
  132782423: leucine-rich repeat transmembrane neuronal protein 4-like [K28622]
  132782424: leucine-rich repeat transmembrane neuronal protein 4 [K28622]
